# Tyrosine metabolism - Burkholderia contaminans
KEGG pathway bcon00350
Organism: Burkholderia contaminans (Prokaryotes > Bacteria > Betaproteobacteria > Burkholderia)
Derived from the reference map by orthology, which does not show that the pathway is active here.
Class: Metabolism > Amino acid metabolism

Tyrosine degradation, tyrosine => homogentisate (module M00044, complete in this genome)
(1) L-Tyrosine <=> 3-(4-Hydroxyphenyl)pyruvate. L-Tyrosine + 2-Oxoglutarate <=> 3-(4-Hydroxyphenyl)pyruvate + L-Glutamate (R00734, EC 2.6.1.57, 2.6.1.9). Catalysed by histidinol-phosphate aminotransferase: NL30_34725, NL30_19940, NL30_27120; aromatic-amino-acid transaminase: NL30_05210, NL30_25420, NL30_25735.
(2) 3-(4-Hydroxyphenyl)pyruvate => Homogentisate. 3-(4-Hydroxyphenyl)pyruvate + Oxygen <=> Homogentisate + CO2 (R02521, EC 1.13.11.27). Catalysed by 4-hydroxyphenylpyruvate dioxygenase: NL30_05010, NL30_18255.
(3) Homogentisate => 4-Maleylacetoacetate. Homogentisate + Oxygen <=> 4-Maleylacetoacetate (R02519, EC 1.13.11.5). Catalysed by homogentisate 1,2-dioxygenase: NL30_11685.
(4) 4-Maleylacetoacetate <=> 4-Fumarylacetoacetate (R03181, EC 5.2.1.2). Catalysed by maleylacetoacetate isomerase: NL30_06235, NL30_27145.
(5) 4-Fumarylacetoacetate => Acetoacetate + Fumarate. Acetoacetate + Fumarate <=> 4-Fumarylacetoacetate + H2O (R01364, EC 3.7.1.2). Catalysed by fumarylacetoacetase: NL30_11680; fumarylacetoacetate (FAA) hydrolase: NL30_27655.

Homoprotocatechuate degradation, homoprotocatechuate => 2-oxohept-3-enedioate (module M00533, complete in this genome)
(1) 3,4-Dihydroxyphenylacetate <=> 2-Hydroxy-5-carboxymethylmuconate semialdehyde. 3,4-Dihydroxyphenylacetate + Oxygen <=> 2-Hydroxy-5-carboxymethylmuconate semialdehyde (R03303, EC 1.13.11.15). Catalysed by 3,4-dihydroxyphenylacetate 2,3-dioxygenase: NL30_05815.
(2) 2-Hydroxy-5-carboxymethylmuconate semialdehyde <=> 5-Carboxymethyl-2-hydroxymuconate. 2-Hydroxy-5-carboxymethylmuconate semialdehyde + NAD+ + H2O <=> 5-Carboxymethyl-2-hydroxymuconate + NADH + H+ (R04418, EC 1.2.1.60). Catalysed by 5-carboxymethyl-2-hydroxymuconic-semialdehyde dehydrogenase: NL30_05820.
(3) 5-Carboxymethyl-2-hydroxymuconate <=> 5-Carboxy-2-oxohept-3-enedioate (R04379, EC 5.3.3.10). Catalysed by 5-carboxymethyl-2-hydroxymuconate isomerase: NL30_05810, NL30_17460.
(4) 5-Carboxy-2-oxohept-3-enedioate => 2-Hydroxyhepta-2,4-dienedioate. 5-Carboxy-2-oxohept-3-enedioate <=> 2-Hydroxyhepta-2,4-dienedioate + CO2 (R04380, EC 4.1.1.68). Catalysed by 5-oxopent-3-ene-1,2,5-tricarboxylate decarboxylase / 2-hydroxyhepta-2,4-diene-1,7-dioate isomerase: NL30_05825, NL30_05830.
(5) 2-Hydroxyhepta-2,4-dienedioate <=> 2-Oxohept-3-enedioate. 2-Oxohept-3-enedioate <=> 2-Hydroxyhepta-2,4-dienedioate (R04134, EC 5.3.3.-). Catalysed by 5-oxopent-3-ene-1,2,5-tricarboxylate decarboxylase / 2-hydroxyhepta-2,4-diene-1,7-dioate isomerase: NL30_05825, NL30_05830.

Further reactions
L-Tyrosine => 3,4-Dihydroxy-L-phenylalanine. L-Tyrosine + Oxygen <=> 3,4-Dihydroxy-L-phenylalanine + H2O (R00731, EC 1.14.18.1). Catalysed by tyrosinase: NL30_37765.
3,4-Dihydroxyphenylacetaldehyde => 3,4-Dihydroxyphenylacetate. 3,4-Dihydroxyphenylacetaldehyde + NAD+ + H2O <=> 3,4-Dihydroxyphenylacetate + NADH + H+ (R03300, EC 1.2.1.39). Catalysed by phenylacetaldehyde dehydrogenase: NL30_02410, NL30_01075.
5,6-Dihydroxyindole => Indole-5,6-quinone. 2 5,6-Dihydroxyindole + Oxygen <=> 2 Indole-5,6-quinone + 2 H2O (R04884, EC 1.14.18.1). Catalysed by tyrosinase: NL30_37765.
4-Hydroxyphenylacetaldehyde <=> 4-Hydroxyphenylacetate. 4-Hydroxyphenylacetaldehyde + NAD+ + H2O <=> 4-Hydroxyphenylacetate + NADH + H+ (R02695, EC 1.2.1.39). Catalysed by phenylacetaldehyde dehydrogenase: NL30_02410, NL30_01075.
2,5-Dihydroxybenzoate => Maleylpyruvate. 2,5-Dihydroxybenzoate + Oxygen <=> Maleylpyruvate (R02656, EC 1.13.11.4). Catalysed by gentisate 1,2-dioxygenase: NL30_06245.
3-Fumarylpyruvate => Pyruvate + Fumarate. 3-Fumarylpyruvate + H2O <=> Fumarate + Pyruvate (R01085, EC 3.7.1.20). Catalysed by fumarylpyruvate hydrolase: NL30_06240, NL30_03695.
4-Hydroxyphenylacetate => 3,4-Dihydroxyphenylacetate. 4-Hydroxyphenylacetate + Oxygen + NADH + H+ <=> 3,4-Dihydroxyphenylacetate + NAD+ + H2O (R02698, EC 1.14.14.9). Catalysed by 4-hydroxyphenylacetate 3-monooxygenase: NL30_22200; flavin reductase (NADH): NL30_22660.
L-Tyrosine => Dopaquinone. 3,4-Dihydroxy-L-phenylalanine + L-Tyrosine + Oxygen <=> Dopaquinone + 3,4-Dihydroxy-L-phenylalanine + H2O (R02078, EC 1.14.18.1). Catalysed by tyrosinase: NL30_37765.
2-Hydroxyhepta-2,4-dienedioate => 2,4-Dihydroxyhept-2-enedioate. 2-Hydroxyhepta-2,4-dienedioate + H2O <=> 2,4-Dihydroxyhept-2-enedioate (R06897, EC 4.2.1.-). Catalysed by 2-oxo-hept-3-ene-1,7-dioate hydratase: NL30_05805.
2,4-Dihydroxyhept-2-enedioate => Succinate semialdehyde. Succinate semialdehyde + Pyruvate <=> 2,4-Dihydroxyhept-2-enedioate (R01647, EC 4.1.2.52). Catalysed by 4-hydroxy-2-oxoheptanedioate aldolase: NL30_05800.
Succinate semialdehyde => Succinate. Succinate semialdehyde + NAD+ + H2O <=> Succinate + NADH + H+ (R00713, EC 1.2.1.16). Catalysed by succinate-semialdehyde dehydrogenase / glutarate-semialdehyde dehydrogenase: gabD (NL30_31950), gabD (NL30_32470), gabD (NL30_16620), gabD (NL30_35640), NL30_04765.
Succinate semialdehyde => Succinate. Succinate semialdehyde + NADP+ + H2O <=> Succinate + NADPH + H+ (R00714, EC 1.2.1.16, 1.2.1.79). Catalysed by succinate-semialdehyde dehydrogenase / glutarate-semialdehyde dehydrogenase: gabD, NL30_04765.
2-Oxohept-3-enedioate => 2,4-Dihydroxyhept-2-enedioate. 2-Oxohept-3-enedioate + H2O <=> 2,4-Dihydroxyhept-2-enedioate (R04132, EC 4.2.1.-). Catalysed by 2-oxo-hept-3-ene-1,7-dioate hydratase: NL30_05805.
3-Hydroxyphenylacetate => 3,4-Dihydroxyphenylacetate. 3-Hydroxyphenylacetate + Oxygen + NADH + H+ <=> 3,4-Dihydroxyphenylacetate + NAD+ + H2O (R03299, EC 1.14.14.9). Catalysed by 4-hydroxyphenylacetate 3-monooxygenase: NL30_22200; flavin reductase (NADH): NL30_22660.
(R)-3-(4-Hydroxyphenyl)lactate <=> 3-(4-Hydroxyphenyl)pyruvate. (R)-3-(4-Hydroxyphenyl)lactate + NAD+ <=> 3-(4-Hydroxyphenyl)pyruvate + NADH + H+ (R03337, EC 1.1.1.237). Catalysed by hydroxycarboxylate dehydrogenase B: NL30_16180, NL30_01730.
(R)-3-(4-Hydroxyphenyl)lactate <=> 3-(4-Hydroxyphenyl)pyruvate. (R)-3-(4-Hydroxyphenyl)lactate + NADP+ <=> 3-(4-Hydroxyphenyl)pyruvate + NADPH + H+ (R03339, EC 1.1.1.237). Catalysed by hydroxycarboxylate dehydrogenase B: NL30_16180, NL30_01730.
3,4-Dihydroxyphenylethyleneglycol <=> 3,4-Dihydroxymandelaldehyde. 3,4-Dihydroxyphenylethyleneglycol + NAD+ <=> 3,4-Dihydroxymandelaldehyde + NADH + H+ (R04880, EC 1.1.1.1). Catalysed by S-(hydroxymethyl)glutathione dehydrogenase / alcohol dehydrogenase: NL30_26090; alcohol dehydrogenase, propanol-preferring: NL30_32165, NL30_04430.

Modules complete in this genome
Tyrosine degradation, tyrosine => homogentisate (M00044)
Homoprotocatechuate degradation, homoprotocatechuate => 2-oxohept-3-enedioate (M00533)
